A KEGG organism pathway
Organism: Capricornis sumatraensis (Sumatran serow) (Eukaryotes > Animals > Mammals > Artiodactyla)
Projected from a reference pathway through KEGG orthologs, so not all of it need apply to this organism.

Interactions and regulation (reference wiring, genes placed by orthology)
- Key: -> activation, -| inhibition, => induced expression, =| repressed expression, --- binding, -+- dissociation, ..> indirect effect, -/- lost interaction, ... state change.
- EGFR -> SHC1
- SHC1 -> SOS2/SOS1
- SOS2/SOS1 -> KRAS
- KRAS -> BRAF
- BRAF --- YWHAQ group (YWHAQ, YWHAZ, YWHAB, 138079873 [YWHAB_Q_Z], 138081111 [YWHAB_Q_Z])
- BRAF phosphorylates MAP2K1
- MAP2K1 phosphorylates MAPK3/MAPK1
- MAPK3/MAPK1 -| CIC; TLE3 group (TLE3, TLE4, TLE1, TLE2, TLE6, TLE7); ETV6 (phosphorylation)
- MAPK3/MAPK1 phosphorylates ETS1/138097922 [ETS1]
- ETS1/138097922 [ETS1] => PROX1
- TLE3 group =| NR2E1
- CIC =| NR2E1
- ETV6 =| PROX1
- RASA1 -| KRAS
- ROS1 -> GRB2; PTPN11/138090257 [PTPN11]
- GRB2 -> SOS2/SOS1
- PTPN11/138090257 [PTPN11] -> GRB2
- SPRY2 -| GRB2
- SPRY2 -> RASA3
- RASA3 -| KRAS
- PPP2CB/PPP2CA/138085568 [PPP2C] dephosphorylates KSR2 and BRAF
- KSR2 --- YWHAQ group
- CNKSR2 -> BRAF
- CNKSR2 --- SAMD12/SAMD10
- IPO7 -> MAPK3/MAPK1
- XPO1 -| ETV6
- FRK phosphorylates DOK2
- SRC phosphorylates DOK2
- TEC phosphorylates DOK2
- RREB1 -| JUN
- JUN => BMP4; PFN4 group (PFN4, PFN1, PFN3, PFN2); DUSP10
- DUSP10 -| MAPK10/MAPK9/MAPK8 (dephosphorylation)
- MAPK10/MAPK9/MAPK8 phosphorylates JUN
- MAPK10/MAPK9/MAPK8 -| ETV6 (phosphorylation)
- ETV6 =| BMP4; PFN4 group; DUSP10
- RAC1 -> MAP3K9
- MAP3K9 phosphorylates MAP2K7
- MAP2K7 phosphorylates MAPK10/MAPK9/MAPK8
- PPM1B -| MAP3K9; MAP3K7 (dephosphorylation)
- MAP3K7 phosphorylates MAP2K7 and MAP2K4
- MAP2K4 phosphorylates MAPK10/MAPK9/MAPK8
- STRN/STRN3/STRN4 --- MAPK10/MAPK9/MAPK8; MAP2K7; JUN
- CYLD -> TRAF6
- TRAF6 --- MAP3K7
- TAB2 --- TRAF6; MAP3K7
- MAP3K4 phosphorylates MAP2K3
- MAP2K3 phosphorylates MAPK14 group (MAPK14, MAPK13, MAPK11, MAPK12)
- MAPK14 group phosphorylates ATF2 and MEF2A
- MAPK14 group => TBX2 (indirect effect)
- ATF2 => DUOX2/DUOX1
- MEF2A => SOD2
- MAP3K5 phosphorylates MAP2K3
- MAP3K7 phosphorylates MAP2K3
- MAP3K9 phosphorylates MAP2K3
- BMP4 -> BMPR1B
- BMPR1B ..> MAPK14 group

Genes
- ETS1 (138084448): C-ets-1 [K02678]
- 138097922: C-ets-1 [K02678]
- SOS2 (138072822): son of sevenless [K03099]
- SOS1 (138073149): son of sevenless [K03099]
- TRAF6 (138092692): TNF receptor-associated factor 6 [K03175; EC 2.3.2.27]
- ETV6 (138077734): ETS translocation variant 6/7 [K03211]
- RASA1 (138086141): Ras GTPase-activating protein 1 [K04352]
- EGFR (138087135): epidermal growth factor receptor [K04361; EC 2.7.10.1]
- GRB2 (138083143): growth factor receptor-bound protein 2 [K04364]
- BRAF (138080429): B-Raf proto-oncogene serine/threonine-protein kinase [K04365; EC 2.7.11.1]
- MAP2K1 (138071502): mitogen-activated protein kinase kinase 1 [K04368; EC 2.7.12.2]
- MAPK3 (138075362): mitogen-activated protein kinase 1/3 [K04371; EC 2.7.11.24]
- MAPK1 (138093481): mitogen-activated protein kinase 1/3 [K04371; EC 2.7.11.24]
- PPP2CB (138077935): serine/threonine-protein phosphatase 2A catalytic subunit [K04382; EC 3.1.3.16]
- PPP2CA (138085135): serine/threonine-protein phosphatase 2A catalytic subunit [K04382; EC 3.1.3.16]
- 138085568: serine/threonine-protein phosphatase 2A catalytic subunit [K04382; EC 3.1.3.16]
- RAC1 (138077173): Ras-related C3 botulinum toxin substrate 1 [K04392]
- TAB2 (138089527): TAK1-binding protein 2 [K04404]
- MAP3K9 (138073588): mitogen-activated protein kinase kinase kinase 9 [K04417; EC 2.7.11.25]
- MAP3K5 (138089668): mitogen-activated protein kinase kinase kinase 5 [K04426; EC 2.7.11.25]
- MAP3K7 (138089456): mitogen-activated protein kinase kinase kinase 7 [K04427; EC 2.7.11.25]
- MAP3K4 (138089600): mitogen-activated protein kinase kinase kinase 4 [K04428; EC 2.7.11.25]
- MAP2K4 (138083165): mitogen-activated protein kinase kinase 4 [K04430; EC 2.7.12.2]
- MAP2K7 (138085139): mitogen-activated protein kinase kinase 7 [K04431; EC 2.7.12.2]
- MAP2K3 (138083023): mitogen-activated protein kinase kinase 3 [K04432; EC 2.7.12.2]
- MAPK10 (138081771): mitogen-activated protein kinase 8/9/10 (c-Jun N-terminal kinase) [K04440; EC 2.7.11.24]
- MAPK9 (138085763): mitogen-activated protein kinase 8/9/10 (c-Jun N-terminal kinase) [K04440; EC 2.7.11.24]
- MAPK8 (138087827): mitogen-activated protein kinase 8/9/10 (c-Jun N-terminal kinase) [K04440; EC 2.7.11.24]
- MAPK14 (138069551): p38 MAP kinase [K04441; EC 2.7.11.24]
- MAPK13 (138069798): p38 MAP kinase [K04441; EC 2.7.11.24]
- MAPK11 (138077601): p38 MAP kinase [K04441; EC 2.7.11.24]
- MAPK12 (138078430): p38 MAP kinase [K04441; EC 2.7.11.24]
- JUN (138072648): transcription factor AP-1 [K04448]
- ATF2 (138077037): cyclic AMP-dependent transcription factor ATF-2 [K04450]
- PPM1B (138090364): protein phosphatase 1B [K04461; EC 3.1.3.16]
- TLE3 (138072960): groucho [K04497]
- TLE4 (138081015): groucho [K04497]
- TLE1 (138081190): groucho [K04497]
- TLE2 (138085395): groucho [K04497]
- TLE6 (138086207): groucho [K04497]
- TLE7 (138096765): groucho [K04497]
- TBL1X (138070768): transducin (beta)-like 1 [K04508]
- TBL1XR1 (138077927): transducin (beta)-like 1 [K04508]
- SOD2 (138089507): superoxide dismutase, Fe-Mn family [K04564; EC 1.15.1.1]
- BMP4 (138072841): bone morphogenetic protein 4 [K04662]
- ROS1 (138089725): proto-oncogene tyrosine-protein kinase ROS [K05088; EC 2.7.10.1]
- SRC (138091867): tyrosine-protein kinase Src [K05704; EC 2.7.10.2]
- PFN4 (138071004): profilin [K05759]
- PFN1 (138083416): profilin [K05759]
- PFN3 (138085154): profilin [K05759]
- PFN2 (138088522): profilin [K05759]
- SHC1 (138074137): SHC-transforming protein 1 [K06279]
- 138072310: ubiquitin-conjugating enzyme E2 D [K06689; EC 2.3.2.23]
- 138072371: ubiquitin-conjugating enzyme E2 D [K06689; EC 2.3.2.23]
- 138075672: ubiquitin-conjugating enzyme E2 D [K06689; EC 2.3.2.23]
- UBE2D3 (138082427): ubiquitin-conjugating enzyme E2 D [K06689; EC 2.3.2.23]
- UBE2D2 (138086384): ubiquitin-conjugating enzyme E2 D [K06689; EC 2.3.2.23]
- UBE2D4 (138087084): ubiquitin-conjugating enzyme E2 D [K06689; EC 2.3.2.23]
- 138090257: tyrosine-protein phosphatase non-receptor type 11 [K07293; EC 3.1.3.48]
- PTPN11 (138093939): tyrosine-protein phosphatase non-receptor type 11 [K07293; EC 3.1.3.48]
- TEC (138081744): tyrosine-protein kinase Tec [K07364; EC 2.7.10.2]
- KRAS (138079170): GTPase KRas [K07827]
- NR2E1 (138089797): nuclear receptor subfamily 2 group E member 1 [K08545]
- CYLD (138095991): ubiquitin carboxyl-terminal hydrolase CYLD [K08601; EC 3.4.19.12]
- FRK (138089758): fyn-related kinase [K08892; EC 2.7.10.2]
- MEF2A (138095100): MADS-box transcription enhancer factor 2A [K09260]
- TBX2 (138083838): T-box protein 2 [K10176]
- RASA3 (138089176): Ras GTPase-activating protein 3 [K12380]
- DUOX2 (138074373): dual oxidase [K13411; EC 1.6.3.1, 1.11.1.-]
- DUOX1 (138074387): dual oxidase [K13411; EC 1.6.3.1, 1.11.1.-]
- BMPR1B (138082406): bone morphogenetic protein receptor type-1B [K13578; EC 2.7.11.30]
- XPO1 (138082127): exportin-1 isoform X1 [K14290]
- YWHAQ (138077696): 14-3-3 protein beta/theta/zeta [K16197]
- 138079873: 14-3-3 protein beta/theta/zeta [K16197]
- 138081111: 14-3-3 protein beta/theta/zeta [K16197]
- YWHAZ (138088665): 14-3-3 protein beta/theta/zeta [K16197]
- YWHAB (138091856): 14-3-3 protein beta/theta/zeta [K16197]
- SPRY2 (138089123): protein sprouty homolog 2 [K17383]
- CNKSR2 (138070899): connector enhancer of kinase suppressor of Ras 2 [K17536]
- STRN (138073291): striatin 1/3/4 [K17608]
- STRN3 (138095396): striatin 1/3/4 [K17608]
- STRN4 (138096685): striatin 1/3/4 [K17608]
- KSR2 (138093833): kinase suppressor of Ras 2 [K18529; EC 2.7.11.1]
- RREB1 (138069252): ras-responsive element-binding protein 1 [K20210]
- PROX1 (138090388): prospero homeobox 1 [K20211]
- DUSP10 (138090623): dual specificity protein phosphatase 10 [K20216; EC 3.1.3.16, 3.1.3.48]
- IPO7 (138093219): importin-7 [K20223]
- CIC (138097008): capicua transcriptional repressor [K20225]
- DOK2 (138081336): docking protein 2 [K20234]
- SAMD12 (138088335): sterile alpha motif domain-containing protein 10/12 [K28209]
- SAMD10 (138091553): sterile alpha motif domain-containing protein 10/12 [K28209]

The pathway described above: MAPK signaling pathway - fly - Capricornis sumatraensis (Sumatran serow)
KEGG pathway csum04013
Class: Environmental Information Processing > Signal transduction
